Pathway: Nucleotide excision repair - Staphylococcus lloydii
KEGG pathway sllo03420
Organism: Staphylococcus lloydii (Prokaryotes > Bacteria > Bacilli > Staphylococcus)
Projected from a reference pathway through KEGG orthologs, so not all of it need apply to this organism.
Class: Genetic Information Processing > Replication and repair

Genes:
- mfd (ISP08_11420): transcription-repair coupling factor [K03723; EC 5.6.2.4]
- uvrA (ISP08_09980): excinuclease ABC subunit UvrA [K03701]
- uvrB (ISP08_09985): excinuclease ABC subunit UvrB [K03702]
- uvrC (ISP08_08320): excinuclease ABC subunit UvrC [K03703]
- pcrA (ISP08_04630): DNA helicase PcrA [K03657; EC 5.6.2.4]
- polA (ISP08_05825): DNA polymerase I [K02335; EC 2.7.7.7]
- ligA (ISP08_04635): NAD-dependent DNA ligase LigA [K01972; EC 6.5.1.2]
